Monobactam biosynthesis - Neobacillus cucumis
KEGG pathway ncm00261
Organism: Neobacillus cucumis (Prokaryotes > Bacteria > Bacilli > Neobacillus)
Genes are placed on KEGG's reference pathway by orthology. The organism may not use every step.
Only part of this genome's gene assignments is listed here.
Class: Metabolism > Biosynthesis of other secondary metabolites

## Reactions
- L-Aspartate => 4-Phospho-L-aspartate. ATP + L-Aspartate <=> ADP + 4-Phospho-L-aspartate (R00480, EC 2.7.2.4). Catalysed by aspartate kinase: dapG (QNK12_09185), QNK12_20480, QNK12_24035.
- Sulfate => Adenylyl sulfate. ATP + Sulfate <=> Diphosphate + Adenylyl sulfate (R00529, EC 2.7.7.4). Catalysed by sulfate adenylyltransferase: sat (QNK12_02420), sat (QNK12_10685).
- Pyruvate + L-Aspartate 4-semialdehyde => (2S,4S)-4-Hydroxy-2,3,4,5-tetrahydrodipicolinate. L-Aspartate 4-semialdehyde + Pyruvate <=> (2S,4S)-4-Hydroxy-2,3,4,5-tetrahydrodipicolinate + H2O (R10147, EC 4.3.3.7). Catalysed by 4-hydroxy-tetrahydrodipicolinate synthase: dapA (QNK12_02440), dapA (QNK12_02685), dapA (QNK12_09190).
- (2S,4S)-4-Hydroxy-2,3,4,5-tetrahydrodipicolinate => 2,3,4,5-Tetrahydrodipicolinate. 2,3,4,5-Tetrahydrodipicolinate + NAD+ + H2O <=> (2S,4S)-4-Hydroxy-2,3,4,5-tetrahydrodipicolinate + NADH + H+ (R04198, EC 1.17.1.8). Catalysed by 4-hydroxy-tetrahydrodipicolinate reductase: dapB (QNK12_21900).
- (2S,4S)-4-Hydroxy-2,3,4,5-tetrahydrodipicolinate => 2,3,4,5-Tetrahydrodipicolinate. 2,3,4,5-Tetrahydrodipicolinate + NADP+ + H2O <=> (2S,4S)-4-Hydroxy-2,3,4,5-tetrahydrodipicolinate + NADPH + H+ (R04199, EC 1.17.1.8). Catalysed by 4-hydroxy-tetrahydrodipicolinate reductase: dapB.

## Other genes on the map
- asd (QNK12_09180): aspartate-semialdehyde dehydrogenase [K00133; EC 1.2.1.11]
